Organism: Apostichopus japonicus. Proteins placed by automatic annotation (unreviewed entries).

Member: thymidylate synthase (EC 2.1.1.45). Genes: BSL78_06656 (A0A2G8L826)
  dUMP + (6R)-5,10-methylene-5,6,7,8-tetrahydrofolate = 7,8-dihydrofolate + dTMP [RHEA:12104]
Other members. Genes: BSL78_06658 (A0A2G8L829)

Pathway: dTTP biosynthesis (pyrimidine metabolism) in Apostichopus japonicus.
